Organism: Beta vulgaris
Source: MapMan bin assignment (PLAZA 5.0)

Genes assigned to this bin (2):
- EL10Ac7g15937
- EL10Ac9g22529

MapMan bin: RNA processing > ribonuclease activities > RNA-dependent RNase P complex > component RPP30/POP2
Identifier: 16.6.3.2
Parent bin: RNA processing > ribonuclease activities > RNA-dependent RNase P complex
